One subsystem of AGORA2 Streptococcus equi subsp zooepidemicus ATCC 35246, a genome-scale metabolic model of Streptococcus equi subsp zooepidemicus ATCC 35246, version 2.01: 4 reactions and 3 genes.

reaction | equation | compartment | EC | gene rule | PMID
Citrate Lyase | Citrate -> Acetate + Oxaloacetate | cytosol | 4.1.3.6 | SESEC_RS05175 or SESEC_RS05180 or SESEC_RS05170 | -
fumarate reductase | Fumarate + Menaquinol 8 -> Menaquinone 8 + Succinate | cytosol | 1.3.99.1 | - | -
fumarate reductase | 2-Demethylmenaquinol 8 + Fumarate -> 2-Demethylmenaquinone 8 + Succinate | cytosol | 1.3.99.1 | - | -
fumarate reductase | Fumarate + Ubiquinol-8 -> Ubiquinone-8 + Succinate | cytosol | 1.3.99.1 | - | -

Subsystem: Citric acid cycle